Organism: Micromonospora radicis. Proteins placed by automatic annotation (unreviewed entries).

Sub-pathway: L-leucine from 3-methyl-2-oxobutanoate
Step 1 of 4: 2-isopropylmalate synthase (EC 2.3.3.13). Genes: leuA (D2L64_22640, A0A418MPR8)
  3-methyl-2-oxobutanoate + acetyl-CoA + H2O = (2S)-2-isopropylmalate + CoA + H(+) [RHEA:21524]
Step 2 of 4: 3-isopropylmalate dehydratase (EC 4.2.1.33). Genes: leuD (D2L64_03355, A0A418MZ65), leuC (D2L64_03350, A0A418N0H7)
  (2R,3S)-3-isopropylmalate = (2S)-2-isopropylmalate [RHEA:32287]
Step 4 of 4: branched-chain-amino-acid transaminase (EC 2.6.1.42). Genes: D2L64_03255 (A0A418N0G5)
  L-leucine + 2-oxoglutarate = 4-methyl-2-oxopentanoate + L-glutamate [RHEA:18321]
  L-valine + 2-oxoglutarate = 3-methyl-2-oxobutanoate + L-glutamate [RHEA:24813]
  L-isoleucine + 2-oxoglutarate = (S)-3-methyl-2-oxopentanoate + L-glutamate [RHEA:24801]

Pathway: L-leucine biosynthesis (amino-acid biosynthesis) in Micromonospora radicis.
